Virion - Hepatitis viruses - Moschus berezovskii (Chinese forest musk deer)
KEGG pathway mbez03272
Organism: Moschus berezovskii (Chinese forest musk deer) (Eukaryotes > Animals > Mammals > Artiodactyla)
Genes are placed on KEGG's reference pathway by orthology. The organism may not use every step.
Class: Genetic Information Processing > Information processing in viruses

Genes:
DPP4 (129537694): dipeptidyl peptidase 4 [K01278; EC 3.4.14.5]
EGFR (129548207): epidermal growth factor receptor isoform X1 [K04361; EC 2.7.10.1]
CLDN19 (129541676): claudin-19 [K06087]
CLDN7 (129542666): claudin-7 [K06087]
CLDN5 (129542744): claudin-5 [K06087]
CLDN1 (129544460): claudin-1 [K06087]
CLDN9 (129545072): claudin-9 [K06087]
CLDN6 (129545073): claudin-6 [K06087]
CLDN3 (129545132): claudin-3 [K06087]
CLDN4 (129545619): claudin-4 [K06087]
CLDN15 (129545656): claudin-15 isoform X1 [K06087]
CLDN18 (129547313): claudin-18 isoform X1 [K06087]
CLDN14 (129549108): claudin-14 [K06087]
CLDN22 (129549215): claudin-22 [K06087]
129549216: putative claudin-24 [K06087]
CLDN23 (129549360): claudin-23 [K06087]
CLDN17 (129550223): claudin-17 [K06087]
CLDN16 (129550698): claudin-16 [K06087]
CLDN12 (129552202): claudin-12 [K06087]
CLDN8 (129552775): claudin-8 [K06087]
CLDN25 (129554345): putative claudin-25 [K06087]
CLDN10 (129556457): claudin-10 [K06087]
CLDN34 (129557973): claudin-34 [K06087]
CLDN20 (129561315): claudin-20 [K06087]
CLDN2 (129564289): claudin-2 [K06087]
OCLN (129553192): occludin [K06088]
HSPG2 (129537600): basement membrane-specific heparan sulfate proteoglycan core protein isoform X1 [K06255]
CD9 (129535691): CD9 antigen [K06460]
129534999: CD63 antigen-like [K06497]
CD63 (129535737): CD63 antigen [K06497]
CD81 (129548642): CD81 antigen [K06508]
LAMP1 (129556528): lysosome-associated membrane glycoprotein 1 isoform X1 [K06528]
LAMP2 (129564257): LOW QUALITY PROTEIN: lysosome-associated membrane glycoprotein 2 [K06528]
EPCAM (129539393): epithelial cell adhesion molecule [K06737]
TSG101 (129549004): tumor susceptibility gene 101 protein [K12183]
129560652: tumor susceptibility gene 101 protein-like [K12183]
CHMP4B (129562538): charged multivesicular body protein 4b [K12194]
CHMP4A (129563586): charged multivesicular body protein 4a [K12194]
129535940: vacuolar protein sorting-associated protein 4B-like [K12196]
VPS4A (129546956): vacuolar protein sorting-associated protein 4A [K12196]
VPS4B (129549905): vacuolar protein sorting-associated protein 4B [K12196]
CHMP1A (129547156): charged multivesicular body protein 1a [K12197]
CHMP1B (129549796): charged multivesicular body protein 1b [K12197]
PDCD6IP (129548162): programmed cell death 6-interacting protein isoform X1 [K12200]
LDLR (129558071): low-density lipoprotein receptor isoform X1 [K12473]
SCARB1 (129542253): scavenger receptor class B member 1 isoform X1 [K13885]
SLC10A1 (129562532): solute carrier family 10 (sodium/bile acid cotransporter), member 1 [K14341]
CHMP7 (129556897): charged multivesicular body protein 7 [K15053]
IST1 (129546938): IST1 homolog isoform X1 [K19476]
TGOLN2 (129539305): trans-Golgi network integral membrane protein 2 [K27870]
